Organism: Clostridium fallax. Proteins placed by automatic annotation (unreviewed entries).

Sub-pathway: L-seryl-tRNA(Sec) from L-serine and tRNA(Sec)
Step 1 of 1: serine--tRNA ligase (EC 6.1.1.11). Genes: serS (SAMN05443638_1109, A0A1M4W1P9)
  tRNA(Sec) + L-serine + ATP = L-seryl-tRNA(Sec) + AMP + diphosphate + H(+) [RHEA:42580]
  tRNA(Ser) + L-serine + ATP = L-seryl-tRNA(Ser) + AMP + diphosphate + H(+) [RHEA:12292]

Sub-pathway: selenocysteinyl-tRNA(Sec) from L-seryl-tRNA(Sec) (bacterial route)
Step 1 of 1: L-seryl-tRNA(Sec) selenium transferase (EC 2.9.1.1). Genes: selA (SAMN05443638_10719, A0A1M4V9D2)
  L-seryl-tRNA(Sec) + selenophosphate + H(+) = L-selenocysteinyl-tRNA(Sec) + phosphate [RHEA:22728]

Pathway: selenocysteinyl-tRNA(Sec) biosynthesis (aminoacyl-trna biosynthesis) in Clostridium fallax.
